Organism: Leeuwenhoekiella aestuarii. Proteins placed by automatic annotation (unreviewed entries).

Member: aldose 1-epimerase (EC 5.1.3.3). Genes: DSM04_104158 (A0A4Q0NSS6), DSM04_102393 (A0A4Q0NYA4), DSM04_101513 (A0A4Q0NZD4)
  alpha-D-glucose = beta-D-glucose [RHEA:10264]

Pathway: hexose metabolism (carbohydrate metabolism) in Leeuwenhoekiella aestuarii.
